Type VI secretion system in Agathobaculum NTUH-O15-33

Genome GCF_033193315.1 (Clostridia); 1 of 25 orthologous groups present.

- TssI, Type VI secretion system spike component VgrG/TssI (COG3501): RWV98_RS05215 (WP_280960952.1, 252 aa)
Not found in this genome: TssA (COG3515), TssB (COG3516), TssC (COG3517), TssD (COG3157), TssE (COG3518), TssF (COG3519), TssG (COG3520), TssJ (COG3521), TssK (COG3522), TssL (COG3455), TssM (COG3523), TssN (COG6047), TssO (COG6048), Fha1 (COG3456), PAAR (COG4104), TagF (COG3913), TagJ (COG4455), TagO (COG6040), Tai4 (COG6045), Tsi6 (COG6042), Tsi6 (COG6043), TsiV (COG6046), Tae4 (COG6044), VasL (COG6041)
